Organism: Streptosporangium roseum DSM 43021. Proteins placed by automatic annotation (unreviewed entries).

Sub-pathway: malonyl-CoA from acetyl-CoA
Step 1 of 1: acetyl-CoA carboxytransferase (EC 2.1.3.15). Genes: accD (Sros_4191, D2AY85)
  N(6)-carboxybiotinyl-L-lysyl-[protein] + acetyl-CoA = N(6)-biotinyl-L-lysyl-[protein] + malonyl-CoA [RHEA:54728]

Pathway: malonyl-CoA biosynthesis (lipid metabolism) in Streptosporangium roseum DSM 43021.
